Lipid IV(A) biosynthesis in Thermosulfidibacter takaii ABI70S6

Class: Glycolipid biosynthesis. Proteins placed by automatic annotation (unreviewed entries).

Sub-pathway: lipid IV(A) from (3R)-3-hydroxytetradecanoyl-[acyl-carrier-protein] and UDP-N-acetyl-alpha-D-glucosamine
Step 2 of 6: UDP-3-O-acyl-N-acetylglucosamine deacetylase (EC 3.5.1.108). Genes: lpxC (TST_0504, A0A0S3QSJ2)
  a UDP-3-O-[(3R)-3-hydroxyacyl]-N-acetyl-alpha-D-glucosamine + H2O = a UDP-3-O-[(3R)-3-hydroxyacyl]-alpha-D-glucosamine + acetate [RHEA:67816]
Step 6 of 6: tetraacyldisaccharide 4'-kinase (EC 2.7.1.130). Genes: lpxK (TST_1007, A0A0S3QTY9)
  a lipid A disaccharide + ATP = a lipid IVA + ADP + H(+) [RHEA:67840]
